# Fatty acid biosynthesis - Corynebacterium suranareeae
KEGG pathway csur00061
Organism: Corynebacterium suranareeae (Prokaryotes > Bacteria > Actinomycetota > Corynebacterium)
Derived from the reference map by orthology, which does not show that the pathway is active here.
Class: Metabolism > Lipid metabolism

Fatty acid biosynthesis, elongation (module M00083, complete in this genome)
Step 1: Acetyl-[acyl-carrier protein] + Malonyl-[acyl-carrier protein] => Acetoacetyl-[acp]. Acetyl-[acyl-carrier protein] + Malonyl-[acyl-carrier protein] <=> Acetoacetyl-[acp] + CO2 + Acyl-carrier protein (R04355, EC 2.3.1.-). Catalysed by fatty acid synthase, bacteria type: fasB (N24_2568), fasA (N24_0954).
Step 2: Acetoacetyl-[acp] <=> (3R)-3-Hydroxybutanoyl-[acyl-carrier protein]. (3R)-3-Hydroxybutanoyl-[acyl-carrier protein] + NADP+ <=> Acetoacetyl-[acp] + NADPH + H+ (R04533, EC 1.1.1.100, 2.3.1.-). Catalysed by 3-oxoacyl-[acyl-carrier protein] reductase: N24_2486, N24_0099, fabG (N24_0848); fatty acid synthase, bacteria type: fasB, fasA.
Step 3: (3R)-3-Hydroxybutanoyl-[acyl-carrier protein] <=> But-2-enoyl-[acyl-carrier protein]. (3R)-3-Hydroxybutanoyl-[acyl-carrier protein] <=> But-2-enoyl-[acyl-carrier protein] + H2O (R04428, EC 2.3.1.-). Catalysed by fatty acid synthase, bacteria type: fasB, fasA.
Step 4: But-2-enoyl-[acyl-carrier protein] <=> Butyryl-[acp]. Butyryl-[acp] + NAD+ <=> But-2-enoyl-[acyl-carrier protein] + NADH + H+ (R04429, EC 2.3.1.-). Catalysed by fatty acid synthase, bacteria type: fasB, fasA.
Step 5: Butyryl-[acp] + Malonyl-[acyl-carrier protein] => 3-Oxohexanoyl-[acp]. Butyryl-[acp] + Malonyl-[acyl-carrier protein] <=> 3-Oxohexanoyl-[acp] + CO2 + Acyl-carrier protein (R04952, EC 2.3.1.-). Catalysed by fatty acid synthase, bacteria type: fasB, fasA.
Step 6: 3-Oxohexanoyl-[acp] <=> (3R)-3-Hydroxyhexanoyl-[acyl-carrier protein]. (3R)-3-Hydroxyhexanoyl-[acyl-carrier protein] + NADP+ <=> 3-Oxohexanoyl-[acp] + NADPH + H+ (R04953, EC 1.1.1.100, 2.3.1.-). Catalysed by 3-oxoacyl-[acyl-carrier protein] reductase: N24_2486, N24_0099, fabG; fatty acid synthase, bacteria type: fasB, fasA.
Step 7: (3R)-3-Hydroxyhexanoyl-[acyl-carrier protein] <=> trans-Hex-2-enoyl-[acp]. (3R)-3-Hydroxyhexanoyl-[acyl-carrier protein] <=> trans-Hex-2-enoyl-[acp] + H2O (R04954, EC 2.3.1.-). Catalysed by fatty acid synthase, bacteria type: fasB, fasA.
Step 8: trans-Hex-2-enoyl-[acp] <=> Hexanoyl-[acp]. Hexanoyl-[acp] + NAD+ <=> trans-Hex-2-enoyl-[acp] + NADH + H+ (R04955, EC 2.3.1.-). Catalysed by fatty acid synthase, bacteria type: fasB, fasA.
Step 9: Hexanoyl-[acp] + Malonyl-[acyl-carrier protein] => 3-Oxooctanoyl-[acp]. Hexanoyl-[acp] + Malonyl-[acyl-carrier protein] <=> 3-Oxooctanoyl-[acp] + CO2 + Acyl-carrier protein (R04957, EC 2.3.1.-). Catalysed by fatty acid synthase, bacteria type: fasB, fasA.
Step 10: 3-Oxooctanoyl-[acp] <=> (3R)-3-Hydroxyoctanoyl-[acyl-carrier protein]. (3R)-3-Hydroxyoctanoyl-[acyl-carrier protein] + NADP+ <=> 3-Oxooctanoyl-[acp] + NADPH + H+ (R04536, EC 1.1.1.100, 2.3.1.-). Catalysed by 3-oxoacyl-[acyl-carrier protein] reductase: N24_2486, N24_0099, fabG; fatty acid synthase, bacteria type: fasB, fasA.
Step 11: (3R)-3-Hydroxyoctanoyl-[acyl-carrier protein] <=> trans-Oct-2-enoyl-[acp]. (3R)-3-Hydroxyoctanoyl-[acyl-carrier protein] <=> trans-Oct-2-enoyl-[acp] + H2O (R04537, EC 2.3.1.-). Catalysed by fatty acid synthase, bacteria type: fasB, fasA.
Step 12: trans-Oct-2-enoyl-[acp] <=> Octanoyl-[acp]. Octanoyl-[acp] + NAD+ <=> trans-Oct-2-enoyl-[acp] + NADH + H+ (R04958, EC 2.3.1.-). Catalysed by fatty acid synthase, bacteria type: fasB, fasA.
Step 13: Octanoyl-[acp] + Malonyl-[acyl-carrier protein] => 3-Oxodecanoyl-[acp]. Octanoyl-[acp] + Malonyl-[acyl-carrier protein] <=> 3-Oxodecanoyl-[acp] + CO2 + Acyl-carrier protein (R04960, EC 2.3.1.-). Catalysed by fatty acid synthase, bacteria type: fasB, fasA.
Step 14: 3-Oxodecanoyl-[acp] <=> (3R)-3-Hydroxydecanoyl-[acyl-carrier protein]. (3R)-3-Hydroxydecanoyl-[acyl-carrier protein] + NADP+ <=> 3-Oxodecanoyl-[acp] + NADPH (R04534, EC 1.1.1.100, 2.3.1.-). Catalysed by 3-oxoacyl-[acyl-carrier protein] reductase: N24_2486, N24_0099, fabG; fatty acid synthase, bacteria type: fasB, fasA.
Step 15: (3R)-3-Hydroxydecanoyl-[acyl-carrier protein] <=> trans-Dec-2-enoyl-[acp]. (3R)-3-Hydroxydecanoyl-[acyl-carrier protein] <=> trans-Dec-2-enoyl-[acp] + H2O (R04535, EC 2.3.1.-). Catalysed by fatty acid synthase, bacteria type: fasB, fasA.
Step 16: trans-Dec-2-enoyl-[acp] <=> Decanoyl-[acp]. Decanoyl-[acp] + NAD+ <=> trans-Dec-2-enoyl-[acp] + NADH + H+ (R04961, EC 2.3.1.-). Catalysed by fatty acid synthase, bacteria type: fasB, fasA.
Step 17: Decanoyl-[acp] + Malonyl-[acyl-carrier protein] => 3-Oxododecanoyl-[acp]. Decanoyl-[acp] + Malonyl-[acyl-carrier protein] <=> 3-Oxododecanoyl-[acp] + CO2 + Acyl-carrier protein (R04963, EC 2.3.1.-). Catalysed by fatty acid synthase, bacteria type: fasB, fasA.
Step 18: 3-Oxododecanoyl-[acp] <=> (3R)-3-Hydroxydodecanoyl-[acyl-carrier protein]. (3R)-3-Hydroxydodecanoyl-[acyl-carrier protein] + NADP+ <=> 3-Oxododecanoyl-[acp] + NADPH + H+ (R04964, EC 1.1.1.100, 2.3.1.-). Catalysed by 3-oxoacyl-[acyl-carrier protein] reductase: N24_2486, N24_0099, fabG; fatty acid synthase, bacteria type: fasB, fasA.
Step 19: (3R)-3-Hydroxydodecanoyl-[acyl-carrier protein] <=> trans-Dodec-2-enoyl-[acp]. (3R)-3-Hydroxydodecanoyl-[acyl-carrier protein] <=> trans-Dodec-2-enoyl-[acp] + H2O (R04965, EC 2.3.1.-). Catalysed by fatty acid synthase, bacteria type: fasB, fasA.
Step 20: trans-Dodec-2-enoyl-[acp] <=> Dodecanoyl-[acyl-carrier protein]. Dodecanoyl-[acyl-carrier protein] + NAD+ <=> trans-Dodec-2-enoyl-[acp] + NADH + H+ (R04724, EC 2.3.1.-). Catalysed by fatty acid synthase, bacteria type: fasB, fasA.
Step 21: Dodecanoyl-[acyl-carrier protein] + Malonyl-[acyl-carrier protein] => 3-Oxotetradecanoyl-[acp]. Dodecanoyl-[acyl-carrier protein] + Malonyl-[acyl-carrier protein] <=> 3-Oxotetradecanoyl-[acp] + CO2 + Acyl-carrier protein (R04726, EC 2.3.1.-). Catalysed by fatty acid synthase, bacteria type: fasB, fasA.
Step 22: 3-Oxotetradecanoyl-[acp] <=> (3R)-3-Hydroxytetradecanoyl-[acyl-carrier protein]. (3R)-3-Hydroxytetradecanoyl-[acyl-carrier protein] + NADP+ <=> 3-Oxotetradecanoyl-[acp] + NADPH + H+ (R04566, EC 1.1.1.100, 2.3.1.-). Catalysed by 3-oxoacyl-[acyl-carrier protein] reductase: N24_2486, N24_0099, fabG; fatty acid synthase, bacteria type: fasB, fasA.
Step 23: (3R)-3-Hydroxytetradecanoyl-[acyl-carrier protein] <=> trans-Tetradec-2-enoyl-[acp]. (3R)-3-Hydroxytetradecanoyl-[acyl-carrier protein] <=> trans-Tetradec-2-enoyl-[acp] + H2O (R04568, EC 2.3.1.-). Catalysed by fatty acid synthase, bacteria type: fasB, fasA.
Step 24: trans-Tetradec-2-enoyl-[acp] <=> Tetradecanoyl-[acp]. Tetradecanoyl-[acp] + NAD+ <=> trans-Tetradec-2-enoyl-[acp] + NADH + H+ (R04966, EC 2.3.1.-). Catalysed by fatty acid synthase, bacteria type: fasB, fasA.
Step 25: Tetradecanoyl-[acp] + Malonyl-[acyl-carrier protein] => 3-Oxohexadecanoyl-[acp]. Tetradecanoyl-[acp] + Malonyl-[acyl-carrier protein] <=> 3-Oxohexadecanoyl-[acp] + CO2 + Acyl-carrier protein (R04968, EC 2.3.1.-). Catalysed by fatty acid synthase, bacteria type: fasB, fasA.
Step 26: 3-Oxohexadecanoyl-[acp] <=> (3R)-3-Hydroxypalmitoyl-[acyl-carrier protein]. (3R)-3-Hydroxypalmitoyl-[acyl-carrier protein] + NADP+ <=> 3-Oxohexadecanoyl-[acp] + NADPH + H+ (R04543, EC 1.1.1.100, 2.3.1.-). Catalysed by 3-oxoacyl-[acyl-carrier protein] reductase: N24_2486, N24_0099, fabG; fatty acid synthase, bacteria type: fasB, fasA.
Step 27: (3R)-3-Hydroxypalmitoyl-[acyl-carrier protein] <=> trans-Hexadec-2-enoyl-[acp]. (3R)-3-Hydroxypalmitoyl-[acyl-carrier protein] <=> trans-Hexadec-2-enoyl-[acp] + H2O (R04544, EC 2.3.1.-). Catalysed by fatty acid synthase, bacteria type: fasB, fasA.
Step 28: trans-Hexadec-2-enoyl-[acp] <=> Hexadecanoyl-[acp]. Hexadecanoyl-[acp] + NAD+ <=> trans-Hexadec-2-enoyl-[acp] + NADH + H+ (R04969, EC 2.3.1.-). Catalysed by fatty acid synthase, bacteria type: fasB, fasA.

Fatty acid biosynthesis, initiation (module M00082, partly present)
Step 1: Acetyl-CoA <=> Malonyl-CoA. ATP + Acetyl-CoA + HCO3- <=> ADP + Orthophosphate + Malonyl-CoA (R00742, EC 6.4.1.2). Catalysed by acetyl-CoA/propionyl-CoA/long-chain acyl-CoA carboxylase, biotin carboxylase, biotin carboxyl carrier protein: accBC (N24_0830).
Step 2: Malonyl-CoA => Malonyl-[acyl-carrier protein]. Malonyl-CoA + Acyl-carrier protein <=> CoA + Malonyl-[acyl-carrier protein] (R01626, EC 2.3.1.-). Catalysed by fatty acid synthase, bacteria type: fasB, fasA.
Step 3: From the substrate of step 1: Acetyl-CoA => Acetyl-[acyl-carrier protein]. Acetyl-CoA + Acyl-carrier protein <=> CoA + Acetyl-[acyl-carrier protein] (R01624, EC 2.3.1.-). Catalysed by fatty acid synthase, bacteria type: fasB, fasA.
Step 4: Acetyl-[acyl-carrier protein] + Malonyl-[acyl-carrier protein] => Acetoacetyl-[acp]. Reaction R04355 (fasB, fasA), as in step 1 of module M00083.

Further reactions
* Hexadecanoic acid => Palmitoyl-CoA. ATP + Hexadecanoic acid + CoA <=> AMP + Palmitoyl-CoA + Diphosphate (R01280, EC 6.2.1.3). Catalysed by long-chain-fatty-acid---CoA ligase: N24_2361, N24_0538.
* 3-Oxoacyl-[acyl-carrier protein] <=> (3R)-3-Hydroxyacyl-[acyl-carrier protein]. (3R)-3-Hydroxyacyl-[acyl-carrier protein] + NADP+ <=> 3-Oxoacyl-[acyl-carrier protein] + NADPH + H+ (R02767, EC 1.1.1.100). Catalysed by 3-oxoacyl-[acyl-carrier protein] reductase: N24_2486, N24_0099, fabG.
* Hexadecanoyl-[acp] + Malonyl-[acyl-carrier protein] => 3-Oxostearoyl-[acp]. Hexadecanoyl-[acp] + Malonyl-[acyl-carrier protein] <=> 3-Oxostearoyl-[acp] + Acyl-carrier protein + CO2 (R07762, EC 2.3.1.-). Catalysed by fatty acid synthase, bacteria type: fasB, fasA.
* 3-Oxostearoyl-[acp] <=> (3R)-3-Hydroxyoctadecanoyl-[acyl-carrier protein]. 3-Oxostearoyl-[acp] + NADPH + H+ <=> (3R)-3-Hydroxyoctadecanoyl-[acyl-carrier protein] + NADP+ (R07763, EC 1.1.1.100, 2.3.1.-). Catalysed by 3-oxoacyl-[acyl-carrier protein] reductase: N24_2486, N24_0099, fabG; fatty acid synthase, bacteria type: fasB, fasA.
* (3R)-3-Hydroxyoctadecanoyl-[acyl-carrier protein] <=> (2E)-Octadecenoyl-[acp]. (3R)-3-Hydroxyoctadecanoyl-[acyl-carrier protein] <=> (2E)-Octadecenoyl-[acp] + H2O (R07764, EC 2.3.1.-). Catalysed by fatty acid synthase, bacteria type: fasB, fasA.
* (2E)-Octadecenoyl-[acp] <=> Octadecanoyl-[acyl-carrier protein]. (2E)-Octadecenoyl-[acp] + NADH + H+ <=> Octadecanoyl-[acyl-carrier protein] + NAD+ (R07765, EC 2.3.1.-). Catalysed by fatty acid synthase, bacteria type: fasB, fasA.
* Hexadecanoyl-[acp] => Palmitoyl-CoA. Hexadecanoyl-[acp] + CoA <=> Palmitoyl-CoA + Acyl-carrier protein (R10700, EC 2.3.1.-). Catalysed by fatty acid synthase, bacteria type: fasB, fasA.
* Long-chain fatty acid => Long-chain acyl-CoA. ATP + Long-chain fatty acid + CoA <=> AMP + Diphosphate + Long-chain acyl-CoA (R00390, EC 6.2.1.3). Catalysed by long-chain-fatty-acid---CoA ligase: N24_2361, N24_0538.
* Malonyl-CoA + Acetyl-CoA => Long-chain acyl-CoA. Acetyl-CoA + n Malonyl-CoA + n NADPH + n NADH + 2n H+ <=> Long-chain acyl-CoA + n CoA + n CO2 + n NADP+ + n NAD+ + n H2O (R12328, EC 2.3.1.-). Catalysed by fatty acid synthase, bacteria type: fasB, fasA.

Other genes on the map
* N24_2316: acyl carrier protein [K02078]

Modules complete in this genome
* beta-Oxidation, acyl-CoA synthesis (M00086)
* Fatty acid biosynthesis, elongation (M00083)
